Organism: Tarenaya hassleriana
Source: MapMan bin assignment (PLAZA 5.0)

Sulphurylase (2):
THA.LOC104817676, THA.LOC104813432

Synthase complex (2):
THA.LOC104808404, THA.LOC104815816

MapMan bin: Coenzyme metabolism > molybdenum cofactor biosynthesis > molybdopterin biosynthesis
Identifier: 7.1.2
Parent bin: Coenzyme metabolism > molybdenum cofactor biosynthesis
Child terms with annotated genes: Coenzyme metabolism > molybdenum cofactor biosynthesis > molybdopterin biosynthesis > sulphurylase (CNX5) (2); Coenzyme metabolism > molybdenum cofactor biosynthesis > molybdopterin biosynthesis > molybdopterin synthase complex (2)
